Organism: Fictibacillus phosphorivorans. Proteins placed by automatic annotation (unreviewed entries).

Sub-pathway: 7,8-dihydroneopterin triphosphate from GTP
Step 1 of 1: GTP cyclohydrolase I (EC 3.5.4.16). Genes: folE (AWM68_07740, A0A161RR97), folE (ABE65_013135, A0A168W379)
  GTP + H2O = 7,8-dihydroneopterin 3'-triphosphate + formate + H(+) [RHEA:17473]

Pathway: 7,8-dihydroneopterin triphosphate biosynthesis (cofactor biosynthesis) in Fictibacillus phosphorivorans.
